Gordonia malaquae A554

Carbohydrate-active enzymes of this genome, by CAZy family (locus or protein name [GenBank protein]).
Taxonomy ID: 410332
Lineage: cellular organisms; Bacteria; Bacillati; Actinomycetota; Actinomycetes; Mycobacteriales; Gordoniaceae; Gordonia
Glycoside Hydrolases (GH) in 20 proteins; GlycosylTransferases (GT) in 32 proteins; Carbohydrate Esterases (CE) in 7 proteins; Carbohydrate-Binding Modules (CBM) in 1 proteins

GH1
  RVF86_01150 [WYY21085.1]
  RVF86_04100 [WYY21635.1]
GH3
  RVF86_07395 [WYY22251.1]
GH5
  RVF86_01795 [WYY21203.1]
  RVF86_00750 [WYY21013.1]
GH13
  RVF86_19545 [WYY20526.1]
  RVF86_15175 (TreY) [WYY19724.1]
GH43
  RVF86_12680 [WYY19255.1]
GH57
  RVF86_13340 [WYY19383.1]
GH76
  RVF86_09760 [WYY22681.1]
GH178
  RVF86_09940 [WYY22714.1]
GH183
  RVF86_01885 [WYY21219.1]
  RVF86_01880 [WYY21218.1]
GHnc
  RVF86_04065 [WYY21628.1]
  RVF86_02210 [WYY21280.1]
  RVF86_01315 [WYY21116.1]
  RVF86_11130 [WYY18967.1]
  RVF86_20685 [WYY20734.1]
  RVF86_00915 [WYY21043.1]
GT1
  RVF86_18685 (fragment) [WYY20362.1]
GT2
  RVF86_05040 [WYY21809.1]
  RVF86_10585 [WYY22837.1]
  RVF86_04840 [WYY21770.1]
  RVF86_10365 (MftF) [WYY22794.1]
  RVF86_03090 [WYY21444.1]
  RVF86_17115 [WYY20078.1]
  RVF86_20740 [WYY20745.1]
GT4
  RVF86_07355 [WYY22243.1]
  RVF86_18150 [WYY20273.1]
  RVF86_09930 [WYY22926.1]
  RVF86_13335 [WYY22951.1]
  RVF86_14845 [WYY19662.1]
GT20
  RVF86_03225 [WYY21467.1]
GT28
  RVF86_15010 (MurG) [WYY19694.1]
GT39
  RVF86_01390 [WYY22846.1]
GT51
  RVF86_07840 [WYY22900.1]
  RVF86_06380 [WYY22062.1]
GT53
  RVF86_04445 [WYY21698.1]
  RVF86_04950 [WYY21791.1]
  RVF86_04440 [WYY21697.1]
  RVF86_04925 [WYY21787.1]
  RVF86_04945 [WYY22875.1]
GT81
  RVF86_13070 [WYY19331.1]
GT85
  RVF86_04895 [WYY21781.1]
GT87
  RVF86_18175 (fragment) [WYY20276.1]
  RVF86_14885 [WYY19669.1]
  RVF86_10755 [WYY18893.1]
GT89
  RVF86_05025 [WYY21806.1]
GT119
  RVF86_05735 [WYY21943.1]
  RVF86_15005 (FtsW) [WYY19693.1]
GTnc
  RVF86_18280 [WYY20288.1]
CE1
  RVF86_05010 [WYY21803.1]
CE5
  RVF86_05230 [WYY21847.1]
  RVF86_05805 [WYY21956.1]
CE9
  RVF86_05545 [WYY21907.1]
CE14
  RVF86_12975 (MshB) [WYY19313.1]
  RVF86_00430 (McA) [WYY23042.1]
CEnc
  RVF86_05020 [WYY21805.1]
CBM48+GH13
  RVF86_20225 (GlgB) [WYY20654.1]